# Araha.28487s0001 targets

Organism: Arabidopsis halleri
Source: PlantRegMap
Method: promoter motif matches that lie in conserved elements or pass the FunTFBS conservation filter

Targets with a functional binding site (FunTFBS) (17):
Araha.0086s0002, Araha.0665s0004, Araha.0665s0007, Araha.10499s0001, Araha.1089s0003, Araha.1252s0018, Araha.13516s0004, Araha.18528s0006, Araha.1964s0008, Araha.22287s0001, Araha.23092s0001, Araha.2407s0001, Araha.2549s0015, Araha.2561s0008, Araha.28070s0003, Araha.5421s0013, Araha.6074s0006

Targets with a motif in a conserved element (104):
Araha.0028s0008 Araha.0091s0007 Araha.0129s0001 Araha.0253s0011 Araha.0299s0003 Araha.0387s0003 Araha.0447s0009 Araha.0656s0008 Araha.10017s0006 Araha.10294s0019 Araha.10304s0004 Araha.10628s0001 Araha.10789s0007 Araha.11022s0002 Araha.1138s0014 Araha.1138s0015 Araha.12033s0001 Araha.12632s0006 Araha.1272s0006 Araha.12817s0004 Araha.1295s0003 Araha.13126s0006 Araha.13331s0003 Araha.13465s0003 Araha.13516s0003
Araha.14349s0002 Araha.14349s0003 Araha.1448s0019 Araha.15521s0015 Araha.15521s0017 Araha.15695s0004 Araha.1654s0003 Araha.17172s0003 Araha.17962s0001 Araha.1822s0006 Araha.19449s0006 Araha.19888s0001 Araha.20392s0003 Araha.20405s0005 Araha.20765s0002 Araha.21147s0004 Araha.2163s0002 Araha.22556s0007 Araha.2296s0017 Araha.2389s0011 Araha.24158s0008 Araha.24857s0004 Araha.25327s0009 Araha.25491s0008 Araha.2549s0007
Araha.26664s0002 Araha.26860s0007 Araha.26942s0009 Araha.27854s0001 Araha.27935s0001 Araha.29216s0002 Araha.30759s0003 Araha.3202s0005 Araha.32204s0001 Araha.3284s0009 Araha.3284s0033 Araha.32978s0003 Araha.3305s0001 Araha.3451s0007 Araha.3455s0001 Araha.35276s0001 Araha.3539s0022 Araha.36593s0002 Araha.37537s0006 Araha.4027s0011 Araha.4414s0025 Araha.4433s0004 Araha.4538s0009 Araha.4706s0005 Araha.4706s0022
Araha.4706s0023 Araha.4790s0002 Araha.48675s0008 Araha.49879s0002 Araha.49879s0003 Araha.5131s0007 Araha.52113s0001 Araha.5273s0003 Araha.5618s0007 Araha.5647s0004 Araha.5970s0007 Araha.5988s0004 Araha.6019s0002 Araha.6022s0018 Araha.6840s0004 Araha.6840s0005 Araha.7109s0017 Araha.7109s0018 Araha.7377s0003 Araha.7538s0004 Araha.7538s0005 Araha.7683s0003 Araha.8309s0001 Araha.8689s0023 Araha.9156s0001
Araha.9293s0003 Araha.9776s0004 Araha.9776s0005 Araha.9962s0003
